A KEGG organism pathway
Organism: Homalodisca vitripennis (glassy-winged sharpshooter) (Eukaryotes > Animals > Insects > other Insecta)
Projected from a reference pathway through KEGG orthologs, so not all of it need apply to this organism.

Reactions:
- D-Aspartate => Oxaloacetate. D-Aspartate + H2O + Oxygen <=> Oxaloacetate + Ammonia + Hydrogen peroxide (R00359, EC 1.4.3.1). Catalysed by D-aspartate oxidase: 124354130, 124365942.
- D-Glutamine => D-Glutamate. D-Glutamine + H2O <=> D-Glutamate + Ammonia (R01579, EC 3.5.1.2). Catalysed by glutaminase: 124356359, 124358474, 124362683, 124362778.

The pathway described above: D-Amino acid metabolism - Homalodisca vitripennis (glassy-winged sharpshooter)
KEGG pathway hvi00470
Class: Metabolism > Metabolism of other amino acids
